Organism: Pisolithus microcarpus 441. Proteins placed by automatic annotation (unreviewed entries).

Member: glycine hydroxymethyltransferase (EC 2.1.2.1). Genes: PISMIDRAFT_97855 (A0A0C9YIG9)
  (6R)-5,10-methylene-5,6,7,8-tetrahydrofolate + glycine + H2O = (6S)-5,6,7,8-tetrahydrofolate + L-serine [RHEA:15481]
Member: formate--tetrahydrofolate ligase (EC 6.3.4.3). Genes: PISMIDRAFT_670205 (A0A0C9ZPC9)
  (6S)-5,6,7,8-tetrahydrofolate + formate + ATP = (6R)-10-formyltetrahydrofolate + ADP + phosphate [RHEA:20221]
Other members. Genes: PISMIDRAFT_101307 (A0A0C9YE24), PISMIDRAFT_670011 (A0A0C9ZYJ7)

Pathway: tetrahydrofolate interconversion (one-carbon metabolism) in Pisolithus microcarpus 441.
